L-threonine biosynthesis in Fodinibius halophilus

Class: Amino-acid biosynthesis. Proteins placed by automatic annotation (unreviewed entries).

Sub-pathway: L-threonine from L-aspartate
Step 1 of 5: aspartate kinase (EC 2.7.2.4). Genes: G3569_05770 (A0A6M1T780), G3569_15760 (A0A6M1TG89)
  L-aspartate + ATP = 4-phospho-L-aspartate + ADP [RHEA:23776]
Step 1 of 5: aspartate kinase (EC 2.7.2.4); homoserine dehydrogenase (EC 1.1.1.3). Genes: G3569_13700 (A0A6M1SZX0), thrA (G3569_07395, A0A6M1TB37)
  L-aspartate + ATP = 4-phospho-L-aspartate + ADP [RHEA:23776]
  L-homoserine + NAD(+) = L-aspartate 4-semialdehyde + NADH + H(+) [RHEA:15757]
  L-homoserine + NADP(+) = L-aspartate 4-semialdehyde + NADPH + H(+) [RHEA:15761]
Step 4 of 5: homoserine kinase (EC 2.7.1.39). Genes: thrB (G3569_07390, A0A6M1T6A4)
  L-homoserine + ATP = O-phospho-L-homoserine + ADP + H(+) [RHEA:13985]
Step 5 of 5: threonine synthase (EC 4.2.3.1). Genes: thrC (G3569_07385, A0A6M1TDD4)
  O-phospho-L-homoserine + H2O = L-threonine + phosphate [RHEA:10840]
